4 hydroxyphenylacetate catabolism in Paraburkholderia caballeronis TNe 841
Subsystem of EMBL GEMs Paraburkholderia caballeronis TNe 841, a genome-scale metabolic model of Paraburkholderia caballeronis TNe 841. It holds 8 reactions and 9 genes.
The model file names no subsystems; reactions are grouped by the subsystem or pathway that their identifiers have in BiGG, VMH, KEGG or MetaCyc, so a group may be only a fragment of its pathway.

reaction | equation | compartment | EC | gene rule | PMID
4HOXPACMOF: 4 hydroxyphenylacetate 3 monooxygenase FADH2 | FADH2 + O2 + 4-Hydroxyphenylacetate → FAD + H2O + 3-4-Dihydroxyphenylacetate | cytosol | 1.14.14.9 | WP_090543851.1 | -
DHPDO: 3 4 dihydroxyphenylacetate 2 3 dioxygenase | O2 + 3-4-Dihydroxyphenylacetate → H+ + 2-Hydroxy-5-carboxymethylmuconate-Semialdehyde | cytosol | 1.13.11.15 | WP_090548558.1 | -
CMCMSAD: 4 carboxy 2 hydroxymuconate 6 semialdehyde dehydrogenase | H2O + NAD+ + 2-Hydroxy-5-carboxymethylmuconate-Semialdehyde → 2 H+ + NADH + 5-Carboxymethyl-2-hydroxymuconate | cytosol | 1.2.1.60 | WP_090548556.1 | -
CMHMI: 5 carboxymethyl 2 hydroxymuconate delta isomerase | 5-Carboxymethyl-2-hydroxymuconate → 5-Carboxy-2-oxohept-3-enedioate | cytosol | 5.3.3.10 | WP_090551306.1 | -
OPTCCL: 5 carboxy 2 oxohept 3 enedioate decarboxylation | H+ + 5-Carboxy-2-oxohept-3-enedioate → CO2 + 2-Hydroxyhepta-2-4-dienedioate | cytosol | - | WP_090548326.1 or WP_090548553.1 | -
2HH24DDH: 2hh24dd hydratase | H2O + 2-Hydroxyhepta-2-4-dienedioate → 4-Hydroxy-2-ketopimelate | cytosol | - | WP_090548561.1 | -
4H2KPILY: 4h2kpi Lyase | 4-Hydroxy-2-ketopimelate → Pyruvate + Succinic semialdehyde | cytosol | 4.1.2.52 | WP_090548563.1 | -
HPA3MO: 4 hydroxyphenylacetate 3 monooxygenase nadh | H+ + NADH + O2 + 4-Hydroxyphenylacetate → H2O + NAD+ + 3-4-Dihydroxyphenylacetate | cytosol | 1.14.14.9 | WP_090543851.1 or WP_090544223.1 | -

Genes: WP_090548561.1, WP_090548563.1, WP_090543851.1, WP_090548556.1, WP_090551306.1, WP_090548558.1, WP_090544223.1, WP_090548326.1, WP_090548553.1